EIF5A hypusination in Saccharomyces kudriavzevii IFO 1802

Class: Protein modification. Proteins placed by automatic annotation (unreviewed entries).

Member: deoxyhypusine monooxygenase (EC 1.14.99.29). Genes: YJR070C (SKUD_191605, J6EAK7)
  [eIF5A protein]-deoxyhypusine + AH2 + O2 = [eIF5A protein]-hypusine + A + H2O [RHEA:14101]
